External stimuli response > virus > tobamovirus multiplication > small GTPase (ARL8)
Tripterygium wilfordii, MapMan bin assignment (PLAZA 5.0)

Identifier: 26.11.2.4
Parent bin: External stimuli response > virus > tobamovirus multiplication

Genes assigned to this bin (5):
TWI09G0457, TWI53G0296, TWI53G0369, TWI73G0833, TWI77G0565
